Clusters of the STRING functional association network
Organism: Vibrio alginolyticus

Mixed, incl. Regulation of organelle assembly, and Cell death: ANP64325.1, ANP64327.1, ANP64328.1, ANP64329.1, ANP64330.1
Mixed, incl. Regulation of organelle assembly, and Cell death: ANP65531.1, ANP65532.1, ANP65533.1, ANP65534.1, ANP65536.1
Mixed, incl. WYL domain, and DNA methylation on adenine: ANP65578.1, ANP65579.1, ANP65580.1, ANP65581.1, ANP65582.1, ANP65583.1
Mixed, incl. Uracil-DNA glycosylase-like, and Glyoxylate reductase activity: ANP65546.1, ANP65548.1, ANP65549.1, ANP65551.1, ANP65553.1, ANP65557.1, ANP65558.1, ANP65559.1, ANP68025.1, ANP68026.1
Mixed, incl. Uracil-DNA glycosylase-like, and Glyoxylate reductase activity: ANP65557.1, ANP65558.1, ANP65559.1, ANP68025.1, ANP68026.1
Mixed, incl. Metallopeptidase activity: ANP65546.1, ANP65548.1, ANP65549.1, ANP65551.1, ANP65553.1
Mixed, incl. DNA restriction-modification system, and N-6 DNA Methylase: ANP66424.1, ANP63861.1, BAU10_04390, ANP64255.1, ANP64256.1, ANP64257.1, ANP64258.1, ANP64259.1, ANP64260.1, ANP64263.1, ANP64265.1, ANP64619.1, ANP64620.1, ANP64621.1, ANP64622.1, ANP64623.1, ANP64624.1, ANP64625.1, ANP64633.1, ANP67126.1
DNA restriction-modification system, and Protein of unknown function (DUF2813): ANP66424.1, ANP63861.1, ANP64620.1, ANP64621.1, ANP64622.1, ANP64623.1, ANP64624.1, ANP64625.1, ANP64633.1, ANP67126.1
Type I restriction modification DNA specificity domain, and WLM domain: ANP64620.1, ANP64621.1, ANP64623.1, ANP64624.1, ANP64625.1
N-6 DNA Methylase, and DNA restriction-modification system: BAU10_04390, ANP64255.1, ANP64256.1, ANP64257.1, ANP64258.1
Mixed, incl. Uncharacterised BCR, YnfA/UPF0060 family, and RadC-like JAB domain: ANP64296.1, ANP64298.1, ANP64300.1, ANP64301.1, ANP64303.1, ANP64304.1
Mixed, incl. Pfam phage integrase family, and Protein of unknown function (DUF2787): ANP63618.1, ANP63863.1, ANP63864.1, ANP63865.1, ANP63866.1, ANP66425.1, ANP63867.1, ANP63868.1, ANP63869.1, ANP66426.1, ANP64246.1, ANP64247.1, BAU10_04685, ANP64308.1, ANP64309.1, ANP64310.1, ANP65841.1, ANP66516.1, ANP65842.1, ANP65843.1, ANP65844.1
Mixed, incl. Viral latency, and Prophage CP4-57 regulatory protein (AlpA): ANP63618.1, ANP63863.1, ANP63864.1, ANP63865.1, ANP63866.1, ANP66425.1, ANP63867.1, ANP63868.1, ANP63869.1, ANP66426.1, ANP64246.1, ANP64247.1, BAU10_04685, ANP64308.1, ANP64309.1, ANP64310.1
Mixed, incl. Phage antirepressor protein KilAC domain: ANP63863.1, ANP63864.1, ANP63865.1, ANP63866.1, ANP66425.1
Mixed, incl. Viral latency, and Helix-turn-helix domain: ANP63618.1, ANP64246.1, ANP64247.1, BAU10_04685, ANP64308.1, ANP64309.1, ANP64310.1
Mixed, incl. UmuC domain, and Peptidase S49: ANP65180.1, yciK, ANP65182.1, ANP65183.1, dnaE2
Mixed, incl. Protein of unknown function (DUF2787), and Arm DNA-binding domain: ANP65841.1, ANP66516.1, ANP65842.1, ANP65843.1, ANP65844.1
Mixed, incl. DNA geometric change, and Transposition: ANP63470.1, ANP63471.1, ANP63472.1, ANP63481.1, ANP63493.1, ANP63494.1, ANP66423.1, ANP66441.1, ANP64282.1, ANP64283.1, BAU10_04580, ANP64602.1, ANP64610.1, ANP64611.1, ANP64637.1, ANP64638.1, ANP64639.1, ANP65401.1, ANP65486.1, ANP65487.1, recD, recB, ANP65489.1, recC, ANP66501.1, ANP65561.1, ANP65562.1, ANP65955.1, ANP68079.1, ANP67164.1, ANP67165.1, ANP67166.1, ANP67167.1, ANP67168.1, ANP67169.1, ANP67170.1, ANP67171.1, ANP67172.1, ANP67173.1, ANP67174.1, ANP67179.1, ANP67180.1, ANP67181.1, ANP67182.1, ANP67183.1, ANP67184.1, ANP67365.1, ANP67534.1, ANP67535.1, ANP67536.1, ANP67538.1
Mixed, incl. DNA geometric change, and Chromatin remodeling: ANP64602.1, ANP64637.1, ANP64638.1, ANP64639.1, ANP65401.1, ANP65486.1, ANP65487.1, recD, recB, ANP65489.1, recC, ANP68079.1, ANP67164.1, ANP67165.1, ANP67166.1, ANP67167.1, ANP67168.1, ANP67169.1, ANP67170.1, ANP67171.1, ANP67172.1, ANP67173.1, ANP67174.1, ANP67179.1, ANP67180.1, ANP67181.1, ANP67182.1, ANP67183.1, ANP67184.1, ANP67365.1, ANP67534.1, ANP67535.1, ANP67536.1, ANP67538.1
Mixed, incl. DNA geometric change, and Chromatin remodeling: ANP64602.1, ANP64637.1, ANP64638.1, ANP64639.1, ANP65401.1, ANP65486.1, ANP65487.1, recD, recB, ANP65489.1, recC, ANP68079.1, ANP67164.1, ANP67165.1, ANP67166.1, ANP67167.1, ANP67168.1, ANP67169.1, ANP67170.1, ANP67171.1, ANP67172.1, ANP67173.1, ANP67174.1, ANP67365.1
Mixed, incl. DNA geometric change, and Chromatin remodeling: ANP65486.1, ANP65487.1, recD, recB, ANP65489.1, recC, ANP68079.1, ANP67164.1, ANP67165.1, ANP67166.1, ANP67167.1, ANP67168.1, ANP67169.1, ANP67170.1, ANP67171.1, ANP67172.1, ANP67173.1, ANP67174.1
Mixed, incl. Schlafen group 3, DNA/RNA helicase domain, and Chromatin remodeling: ANP68079.1, ANP67164.1, ANP67165.1, ANP67166.1, ANP67167.1, ANP67168.1, ANP67169.1, ANP67170.1, ANP67171.1, ANP67173.1, ANP67174.1
Mixed, incl. Chromatin remodeling, and UvrD-like helicase C-terminal domain: ANP67168.1, ANP67169.1, ANP67170.1, ANP67171.1, ANP67173.1, ANP67174.1
Schlafen group 3, DNA/RNA helicase domain, and Cardiolipin metabolic process: ANP68079.1, ANP67164.1, ANP67165.1, ANP67166.1, ANP67167.1
Exodeoxyribonuclease V activity: recD, recB, ANP65489.1, recC, ANP67172.1
Helix-hairpin-helix containing domain, and DNA integration: ANP67179.1, ANP67181.1, ANP67182.1, ANP67183.1, ANP67184.1
Mixed, incl. Helix-turn-helix domain, and Group II intron, maturase-specific domain: ANP63470.1, ANP63471.1, ANP63472.1, ANP63481.1, ANP63493.1, ANP63494.1, ANP66423.1, ANP66441.1, ANP64282.1, ANP64283.1, BAU10_04580, ANP64610.1, ANP64611.1, ANP66501.1, ANP65561.1, ANP65562.1
Mixed, incl. Group II intron, maturase-specific domain, and Helix-turn-helix domain: ANP63470.1, ANP63471.1, ANP63472.1, ANP63493.1, ANP63494.1, ANP66423.1, ANP66441.1, ANP64282.1, ANP64283.1, BAU10_04580
Group II intron, maturase-specific domain, and DDE transposase sub-family: ANP63470.1, ANP63471.1, ANP63472.1, ANP66423.1, BAU10_04580
Helix-turn-helix domain, and Transposase activity: ANP63493.1, ANP63494.1, ANP66441.1, ANP64282.1, ANP64283.1
Mixed, incl. Pseudouridine synthase, RsuA/RluB/E/F, and Conserved hypothetical protein 95: der, ANP64194.1, rsuA, ANP64801.1, ANP64802.1, ANP64803.1, rlmL, ANP65109.1, cmk, rsmD, ANP66099.1
Mixed, incl. DNA strand exchange activity, and Helix-hairpin-helix containing domain: ANP65613.1, ANP65614.1, ANP65615.1, ANP65616.1, ANP65617.1, ANP65618.1, ANP65828.1, ANP65829.1, ANP66188.1, ANP66189.1, ANP66190.1, ANP67539.1, ANP67540.1, ANP67541.1
Pseudouridine synthase, RsuA/RluB/E/F, and Nucleoside monophosphate kinase activity: der, ANP64194.1, rsuA, ANP65109.1, cmk
Mixed, incl. Helix-hairpin-helix containing domain, and Spermidine transport: ANP65613.1, ANP65614.1, ANP65615.1, ANP65616.1, ANP65617.1, ANP65618.1
Mixed, incl. Resolvase, N terminal domain, and DNA integration: ANP65828.1, ANP65829.1, ANP66188.1, ANP66189.1, ANP66190.1
Mixed, incl. AsnC-type HTH domain, and Type III secretion system flagellar brake protein YcgR, PilZN domain: ANP64139.1, ANP65640.1, ANP65641.1, ANP65642.1, ANP65643.1, ANP65644.1, ANP65645.1, slyA_1, ANP66274.1, ANP66733.1, lrp_7, ANP66823.1, ANP66824.1, lrp_6, ANP66826.1, lrp_5, lrp_4, ANP67969.1
AsnC-type HTH domain, and Type III secretion system flagellar brake protein YcgR, PilZN domain: ANP64139.1, ANP66274.1, ANP66733.1, lrp_7, ANP66823.1, ANP66824.1, lrp_6, ANP66826.1, lrp_5, lrp_4, ANP67969.1
AsnC-type HTH domain: ANP64139.1, ANP66274.1, ANP66733.1, lrp_7, lrp_5, ANP67969.1
Mixed, incl. Transcription regulators MarR/SlyA-like, and Pfam phage integrase family: ANP65642.1, ANP65643.1, ANP65644.1, ANP65645.1, slyA_1
Mixed, incl. Putative nucleotidyltransferase DUF294, and Exonuclease domain in DNA-polymerase alpha and epsilon chain, ribonuclease T and other exonucleases: ANP63473.1, ANP63474.1, ANP63475.1, ANP63476.1, ANP63477.1, ANP63478.1, ANP63480.1, hrp1_2, ANP64652.1, ANP65064.1, hrp1_3, ANP66473.1, ANP66060.1, actP, ANP66062.1, ANP66063.1, ANP66067.1, ANP66068.1, ANP66833.1, ANP66834.1
